Pyridoxal 5'-phosphate salvage pathway

Organism: Sorghum bicolor
Source: Plant Reactome R-SBI-1119534; GO: pyridoxal 5'-phosphate salvage (GO:0009443)

Inferred computationally, by protein orthology, from the curated rice pathway; names of forms and residue numbers follow that pathway's proteins.

Part of: Cofactor biosyntheses

Steps, following the curated links (steps without a link are placed after those that make their inputs):

Step 1. ATP+pyridoxamine->ADP+pyridoxamine 5'-phosphate
ATP + PXA => PXAP + ADP
Takes place in: cytosol
Enzyme or catalyst: LOC110429921, pyridoxal kinase activity (EC 2.7.1.35)
Where:
  PXA = pyridoxamine
  PXAP = pyridoxamine 5'-phosphate
Leads to: step 2

Step 2. Pyridoxamine-phosphate oxidase
PXAP + H2O + O2 => H2O2 + NH3 + PXLP
Takes place in: cytosol
Enzyme or catalyst: pyridoxal 5'-phosphate synthase, pyridoxamine phosphate oxidase activity (EC 1.4.3.5)
Where:
  PXLP = pyridoxal 5'-phosphate(2-)
  pyridoxal 5'-phosphate synthase = any of LOC8059481, LOC8074630

Step 3. pyridoxal 5'-phosphate synthase
PDXP + O2 => H2O2 + PXLP
Takes place in: cytosol
Enzyme or catalyst: pyridoxal 5'-phosphate synthase, pyridoxamine phosphate oxidase activity (EC 1.4.3.5)
Where:
  PDXP = pyridoxine 5'-phosphate

Step 4. Pyridoxal kinase
ATP + PXL => ADP + PXLP
Takes place in: cytosol
Enzyme or catalyst: LOC110429921, pyridoxal kinase activity (EC 2.7.1.35)
Where:
  PXL = pyridoxal

Genes (3): LOC110429921, LOC8059481, LOC8074630